Organism: Hippea maritima DSM 10411. Proteins placed by automatic annotation (unreviewed entries).

Member: beta-ketoacyl-[acyl-carrier-protein] synthase III (EC 2.3.1.180). Genes: fabH (Hipma_1215, F2LWZ3)
  malonyl-[ACP] + acetyl-CoA + H(+) = 3-oxobutanoyl-[ACP] + CO2 + CoA [RHEA:12080]
Member: 3-oxoacyl-[acyl-carrier-protein] reductase (EC 1.1.1.100). Genes: Hipma_1212 (F2LWZ0)
  a (3R)-hydroxyacyl-[ACP] + NADP(+) = a 3-oxoacyl-[ACP] + NADPH + H(+) [RHEA:17397]
Member: beta-ketoacyl-[acyl-carrier-protein] synthase I (EC 2.3.1.41); beta-ketoacyl-[acyl-carrier-protein] synthase II (EC 2.3.1.179). Genes: Hipma_1210 (F2LWY8)
  a fatty acyl-[ACP] + malonyl-[ACP] + H(+) = a 3-oxoacyl-[ACP] + holo-[ACP] + CO2 [RHEA:22836]
  (9Z)-hexadecenoyl-[ACP] + malonyl-[ACP] + H(+) = 3-oxo-(11Z)-octadecenoyl-[ACP] + holo-[ACP] + CO2 [RHEA:55040]
Other members. Genes: Hipma_0704 (F2LV90), acpP (Hipma_1211, F2LWY9)

Pathway: fatty acid biosynthesis (lipid metabolism) in Hippea maritima DSM 10411.
